Organism: Calamus simplicifolius
Source: MapMan bin assignment (PLAZA 5.0)

Genes assigned to this bin (2):
- CALSI_Maker00050241
- CALSI_Maker00042065

MapMan bin: Chromatin organisation > post-translational histone modification > histone deacetylation > HD1 histone deacetylase family > class-I histone deacetylase activities > SNL-HDA19 histone deacetylase complex > associated component HDC1/Rxt3
Identifier: 12.3.2.1.1.2.5
Parent bin: Chromatin organisation > post-translational histone modification > histone deacetylation > HD1 histone deacetylase family > class-I histone deacetylase activities > SNL-HDA19 histone deacetylase complex
